Organism: Salinivirga cyanobacteriivorans. Proteins placed by automatic annotation (unreviewed entries).

Sub-pathway: 3-deoxy-D-manno-octulosonate from D-ribulose 5-phosphate
Step 2 of 3: 3-deoxy-8-phosphooctulonate synthase (EC 2.5.1.55). Genes: kdsA (L21SP5_03900, A0A0S2I511)
  D-arabinose 5-phosphate + phosphoenolpyruvate + H2O = 3-deoxy-alpha-D-manno-2-octulosonate-8-phosphate + phosphate [RHEA:14053]

Pathway: 3-deoxy-D-manno-octulosonate biosynthesis (carbohydrate biosynthesis) in Salinivirga cyanobacteriivorans.
